Organism: Marinomonas profundimaris. Proteins placed by automatic annotation (unreviewed entries).

Member: 6-carboxytetrahydropterin synthase (EC 4.1.2.50). Genes: D104_02795 (W1S4T7)
  7,8-dihydroneopterin 3'-triphosphate + H2O = 6-carboxy-5,6,7,8-tetrahydropterin + triphosphate + acetaldehyde + 2 H(+) [RHEA:27966]
Member: 7-carboxy-7-deazaguanine synthase (EC 4.3.99.3). Genes: queE (D104_17770, W1RNM3)
  6-carboxy-5,6,7,8-tetrahydropterin + H(+) = 7-carboxy-7-carbaguanine + NH4(+) [RHEA:27974]
Member: 7-cyano-7-deazaguanine synthase (EC 6.3.4.20). Genes: queC (D104_17765, W1RNB4)
  7-carboxy-7-carbaguanine + NH4(+) + 2 ATP = 7-cyano-7-carbaguanine + 2 AMP + 2 diphosphate + 2 H(+) [RHEA:27982]

Pathway: 7-cyano-7-deazaguanine biosynthesis (purine metabolism) in Marinomonas profundimaris.
